Acetyl-CoA biosynthesis in Streptomyces aurantiacus JA 4570

Class: Metabolic intermediate biosynthesis. Proteins placed by automatic annotation (unreviewed entries).

Sub-pathway: acetyl-CoA from acetate
Step 1 of 2: acetate kinase (EC 2.7.2.1). Genes: ackA (STRAU_3200, S4AQG3)
  acetate + ATP = acetyl phosphate + ADP [RHEA:11352]
Step 2 of 2: phosphate acetyltransferase (EC 2.3.1.8). Genes: STRAU_3201 (S3ZKJ8)
  acetyl-CoA + phosphate = acetyl phosphate + CoA [RHEA:19521]
